A KEGG organism pathway
Organism: Castanea sativa (European chestnut) (Eukaryotes > Plants > Eudicots > Beech family)
Derived from the reference map by orthology, which does not show that the pathway is active here.
Only part of this genome's gene assignments is listed here.

Reaction sequence 1
(1) D-Glucose 1-phosphate => UDP-glucose. UTP + D-Glucose 1-phosphate <=> Diphosphate + UDP-glucose (R00289, EC 2.7.7.9). Catalysed by UTP---glucose-1-phosphate uridylyltransferase: 142641032.
(2) UDP-glucose => UDP-6-sulfoquinovose. UDP-glucose + Sulfite <=> UDP-6-sulfoquinovose + H2O (R05775, EC 3.13.1.1). Catalysed by UDP-sulfoquinovose synthase: 142621747.
(3) UDP-6-sulfoquinovose + 1,2-Diacyl-sn-glycerol => Sulfoquinovosyldiacylglycerol. UDP-6-sulfoquinovose + 1,2-Diacyl-sn-glycerol <=> Sulfoquinovosyldiacylglycerol + UDP (R06867). Catalysed by sulfoquinovosyltransferase: 142610243.

Further reactions
* (2R)-3-Sulfolactate <=> 3-Sulfopyruvate. (2R)-3-Sulfolactate + NAD+ <=> 3-Sulfopyruvate + NADH + H+ (R07136, EC 1.1.1.37). Catalysed by malate dehydrogenase: 142625670.

Name of this pathway: Sulfoquinovose metabolism - Castanea sativa (European chestnut)
KEGG pathway csaa00566

Modules complete in this genome
* Sulfoquinovosyldiacylglycerol (SQDG) biosynthesis, glucose-1P => SQDG (M01048)
